Organism: Daucus carota
Source: MapMan bin assignment (PLAZA 5.0)

Genes assigned to this bin (8):
DCAR_029332, DCAR_002912, DCAR_002915, DCAR_012322, DCAR_007083, DCAR_002910, DCAR_029329, DCAR_002914

MapMan bin: Carbohydrate metabolism > oligosaccharide metabolism > galactinol synthase
Identifier: 3.4.1
Parent bin: Carbohydrate metabolism > oligosaccharide metabolism
